A KEGG organism pathway
Organism: Phaseolus vulgaris (common bean) (Eukaryotes > Plants > Eudicots > Pea family)
Derived from the reference map by orthology, which does not show that the pathway is active here.

Genes
  LHCA1 (137837271): chlorophyll a-b binding protein 6A, chloroplastic [K08907]
  137818349: chlorophyll a-b binding protein 7, chloroplastic-like [K08908]
  LHCA6 (137821056): photosystem I chlorophyll a/b-binding protein 6, chloroplastic [K08908]
  137822537: chlorophyll a-b binding protein 7, chloroplastic [K08908]
  LHCA3 (137825576): chlorophyll a-b binding protein 8, chloroplastic [K08909]
  LHCA4 (137820611): chlorophyll a-b binding protein P4, chloroplastic [K08910]
  LHCA5 (137821644): photosystem I chlorophyll a/b-binding protein 5, chloroplastic [K08911]
  137809566: chlorophyll a-b binding protein 3, chloroplastic [K08912]
  137811402: chlorophyll a-b binding protein, chloroplastic [K08912]
  137811403: chlorophyll a-b binding protein, chloroplastic [K08912]
  137837443: chlorophyll a-b binding protein, chloroplastic-like [K08912]
  137837444: chlorophyll a-b binding protein, chloroplastic-like [K08912]
  137837446: chlorophyll a-b binding protein, chloroplastic-like [K08912]
  137837454: chlorophyll a-b binding protein, chloroplastic-like [K08912]
  137837457: chlorophyll a-b binding protein, chloroplastic-like [K08912]
  137837458: chlorophyll a-b binding protein, chloroplastic-like [K08912]
  137837459: chlorophyll a-b binding protein, chloroplastic-like [K08912]
  137837460: chlorophyll a-b binding protein, chloroplastic-like [K08912]
  137837463: chlorophyll a-b binding protein, chloroplastic-like [K08912]
  137837464: chlorophyll a-b binding protein, chloroplastic-like [K08912]
  137824221: chlorophyll a-b binding protein 215, chloroplastic [K08913]
  137820810: chlorophyll a-b binding protein 13, chloroplastic [K08914]
  137835366: chlorophyll a-b binding protein 13, chloroplastic-like isoform X1 [K08914]
  LHCB4.3 (137815066): chlorophyll a-b binding protein CP29.3, chloroplastic [K08915]
  LHCB4.1 (137818408): chlorophyll a-b binding protein CP29.1, chloroplastic [K08915]
  137827879: chlorophyll a-b binding protein CP26, chloroplastic-like [K08916]
  137837745: chlorophyll a-b binding protein CP26, chloroplastic [K08916]
  137811842: chlorophyll a-b binding protein CP24 10A, chloroplastic-like [K08917]
  137832806: chlorophyll a-b binding protein CP24 10A, chloroplastic [K08917]
  137816275: chlorophyll a-b binding protein 7, chloroplastic isoform X1 [K14172]

This pathway is Photosynthesis - antenna proteins - Phaseolus vulgaris (common bean).
KEGG pathway pvu00196
Class: Metabolism > Energy metabolism

The chlorophyll-binding subunits of photosystems I and II are internal antenna light-harvesting proteins of oxygenic photosynthesis. The antenna proteins that exist in phycobilisomes in cyanobacteria and light-harvesting chlorophyll protein complexes in green plants act as peripheral antenna systems, enabling more efficient absorption of light energy.

Related pathways
  Photosynthesis
